A KEGG organism pathway
Organism: Clostridium scatologenes (Prokaryotes > Bacteria > Clostridia > Clostridium)
Projected from a reference pathway through KEGG orthologs, so not all of it need apply to this organism.

[Reactions]
* (1R,6R)-6-Hydroxy-2-succinylcyclohexa-2,4-diene-1-carboxylate => 2-Succinylbenzoate. 2-Succinylbenzoate + H2O <=> (1R,6R)-6-Hydroxy-2-succinylcyclohexa-2,4-diene-1-carboxylate (R04031, EC 4.2.1.113). Catalysed by o-succinylbenzoate synthase: CSCA_1993.
* 4-Hydroxybenzoate + all-trans-Polyprenyl diphosphate => 4-Hydroxy-3-polyprenylbenzoate. all-trans-Polyprenyl diphosphate + 4-Hydroxybenzoate <=> 4-Hydroxy-3-polyprenylbenzoate + Diphosphate (R05000, EC 2.5.1.39). Catalysed by 4-hydroxybenzoate polyprenyltransferase: CSCA_4739.
* 4-Hydroxy-3-polyprenylbenzoate => 2-Polyprenylphenol. 2-Polyprenylphenol + CO2 <=> 4-Hydroxy-3-polyprenylbenzoate (R04985, EC 4.1.1.98). Catalysed by 4-hydroxy-3-polyprenylbenzoate decarboxylase: CSCA_4738; flavin prenyltransferase: CSCA_1270.

[Compounds on the reference map, across all species]
L-Tyrosine; 4-Hydroxybenzoate; p-Coumaroyl-CoA; Chorismate; Geranyl diphosphate; Geranylgeranyl diphosphate; Ubiquinol; Ubiquinone; trans-Cinnamate; Homogentisate; 4-Coumarate; Menaquinone; Isochorismate; 3-(4-Hydroxyphenyl)pyruvate; Phylloquinone; alpha-Tocopherol; gamma-Tocopherol; 2-Succinylbenzoate; 4-Hydroxybenzoyl-CoA; 2-Succinylbenzoyl-CoA; Phylloquinol; 1,4-Dihydroxy-2-naphthoate; (R)-3-(4-Hydroxyphenyl)lactate; 4-(beta-D-Glucosyloxy)benzoate; all-trans-Nonaprenyl diphosphate; Phytyl diphosphate; 2-Polyprenylphenol; (1R,6R)-6-Hydroxy-2-succinylcyclohexa-2,4-diene-1-carboxylate; Menaquinol; all-trans-Polyprenyl diphosphate; 4-Hydroxy-3-polyprenylbenzoate; Vitamin K1 epoxide; Spirodilactone; Geranylhydroquinone; 2-Phytyl-1,4-naphthoquinone; delta-Tocopherol; beta-Tocopherol; alpha-Tocotrienol; beta-Tocotrienol; gamma-Tocotrienol; delta-Tocotrienol; 1,4-Dihydroxy-2-naphthoyl-CoA; 2-Methyl-6-phytylquinol; 2,3-Dimethyl-5-phytylquinol; 2-Succinyl-5-enolpyruvyl-6-hydroxy-3-cyclohexene-1-carboxylate; Plastoquinol-9; Futalosine; Dehypoxanthine futalosine; Cyclic dehypoxanthine futalosine; 1,4-Dihydroxy-6-naphthoate; Shikonin; 2-Polyprenyl-6-hydroxyphenol; 2-Polyprenyl-6-methoxyphenol; 3,4-Dihydroxy-5-polyprenylbenzoate; 3-Methoxy-4-hydroxy-5-polyprenylbenzoate; 2-Polyprenyl-3-methyl-6-methoxy-1,4-benzoquinone; 2-Polyprenyl-3-methyl-5-hydroxy-6-methoxy-1,4-benzoquinone; 2-Methyl-6-solanyl-1,4-benzoquinol; Geranyl-hydroxybenzoate; 3''-Hydroxy-geranylhydroquinone; Deoxyshikonin; Dihydroechinofuran; Dihydroshikonofuran; Demethylmenaquinol; 2-Methoxy-6-all-trans-polyprenyl-1,4-benzoquinol; 5-Methoxy-2-methyl-3-(all-trans-polyprenyl)benzene-1,4-diol; 2,3-Epoxymenaquinone; 6-Geranylgeranyl-2-methylbenzene-1,4-diol; 6-Geranylgeranyl-2,3-dimethylbenzene-1,4-diol; 3-[(1-Carboxyvinyl)oxy]benzoate; 6-Amino-6-deoxyfutalosine; Demethylphylloquinol; 3-Demethylubiquinol; 2-Carboxy-1,4-naphthoquinone

The pathway described above: Ubiquinone and other terpenoid-quinone biosynthesis - Clostridium scatologenes
KEGG pathway csq00130
Class: Metabolism > Metabolism of cofactors and vitamins

Ubiquinone (UQ), also called coenzyme Q, and plastoquinone (PQ) are electron carriers in oxidative phosphorylation and photosynthesis, respectively. The quinoid nucleus of ubiquinone is derived from the shikimate pathway; 4-hydroxybenzoate is directly formed from chorismate in bacteria, while it can be formed from either chorismate or tyrosine in yeast. The following biosynthesis of terpenoid moiety involves reactions of prenylation, decarboxylation, and three hydroxylations alternating with three methylations. The order of these reactions are somewhat different between bacteria and yeast. Phylloquinone (vitamin K1), menaquinone (vitamin K2), and tocopherol (vitamin E) are fat-soluble vitamins. Phylloquinone is a compound present in all photosynthetic plants serving as a cofactor for photosystem I-mediated electron transport. Menaquinone is an obligatory component of the electron-transfer pathway in bacteria.

[Related pathways]
* Oxidative phosphorylation; Phenylalanine, tyrosine and tryptophan biosynthesis; Terpenoid backbone biosynthesis
